Pathway: Histidine metabolism - Staphylococcus xylosus SMQ-121
KEGG pathway sxl00340
Organism: Staphylococcus xylosus SMQ-121 (Prokaryotes > Bacteria > Bacilli > Staphylococcus)
Genes are placed on KEGG's reference pathway by orthology. The organism may not use every step.
Class: Metabolism > Amino acid metabolism

Histidine degradation, histidine => N-formiminoglutamate => glutamate (module M00045, complete in this genome):
1) L-Histidine => Urocanate. L-Histidine <=> Urocanate + Ammonia (R01168, EC 4.3.1.3). Catalysed by histidine ammonia-lyase: SXYLSMQ121_0008.
2) Urocanate => 4-Imidazolone-5-propanoate. 4-Imidazolone-5-propanoate <=> Urocanate + H2O (R02914, EC 4.2.1.49). Catalysed by urocanate hydratase: SXYLSMQ121_0607.
3) 4-Imidazolone-5-propanoate => N-Formimino-L-glutamate. 4-Imidazolone-5-propanoate + H2O <=> N-Formimino-L-glutamate (R02288, EC 3.5.2.7). Catalysed by imidazolonepropionase: SXYLSMQ121_0608.
4) N-Formimino-L-glutamate => N-Formyl-L-glutamate. Reaction R02286. No gene is listed for this step.
5) N-Formyl-L-glutamate => L-Glutamate. Reaction R00525. No gene is listed for this step.
* Alternative to steps 4-5: N-Formimino-L-glutamate => L-Glutamate. N-Formimino-L-glutamate + H2O <=> L-Glutamate + Formamide (R02285, EC 3.5.3.8). Catalysed by formiminoglutamase: SXYLSMQ121_0604.

Histidine biosynthesis, PRPP => histidine (module M00026, partly present):
1) 5-Phospho-alpha-D-ribose 1-diphosphate <=> 1-(5-Phospho-D-ribosyl)-ATP. 1-(5-Phospho-D-ribosyl)-ATP + Diphosphate <=> ATP + 5-Phospho-alpha-D-ribose 1-diphosphate (R01071, EC 2.4.2.17). Catalysed by ATP phosphoribosyltransferase: SXYLSMQ121_0464.
2) 1-(5-Phospho-D-ribosyl)-ATP => Phosphoribosyl-AMP. 1-(5-Phospho-D-ribosyl)-ATP + H2O <=> Phosphoribosyl-AMP + Diphosphate (R04035, EC 3.6.1.31). Catalysed by phosphoribosyl-AMP cyclohydrolase / phosphoribosyl-ATP pyrophosphohydrolase: SXYLSMQ121_0457.
3) Phosphoribosyl-AMP => 5-(5-Phospho-D-ribosylaminoformimino)-1-(5-phosphoribosyl)-imidazole-4-carboxamide. Phosphoribosyl-AMP + H2O <=> 5-(5-Phospho-D-ribosylaminoformimino)-1-(5-phosphoribosyl)-imidazole-4-carboxamide (R04037, EC 3.5.4.19). Catalysed by phosphoribosyl-AMP cyclohydrolase / phosphoribosyl-ATP pyrophosphohydrolase: SXYLSMQ121_0457.
4) 5-(5-Phospho-D-ribosylaminoformimino)-1-(5-phosphoribosyl)-imidazole-4-carboxamide <=> N-(5'-Phospho-D-1'-ribulosylformimino)-5-amino-1-(5''-phospho-D-ribosyl)-4-imidazolecarboxamide (R04640, EC 5.3.1.16). Catalysed by phosphoribosylformimino-5-aminoimidazole carboxamide ribotide isomerase: SXYLSMQ121_0459.
5) N-(5'-Phospho-D-1'-ribulosylformimino)-5-amino-1-(5''-phospho-D-ribosyl)-4-imidazolecarboxamide => D-erythro-1-(Imidazol-4-yl)glycerol 3-phosphate. N-(5'-Phospho-D-1'-ribulosylformimino)-5-amino-1-(5''-phospho-D-ribosyl)-4-imidazolecarboxamide + L-Glutamine <=> D-erythro-1-(Imidazol-4-yl)glycerol 3-phosphate + 1-(5'-Phosphoribosyl)-5-amino-4-imidazolecarboxamide + L-Glutamate (R04558, EC 4.3.2.10). Catalysed by imidazole glycerol-phosphate synthase subunit HisF: SXYLSMQ121_0458; imidazole glycerol-phosphate synthase subunit HisH: SXYLSMQ121_0460.
6) D-erythro-1-(Imidazol-4-yl)glycerol 3-phosphate => 3-(Imidazol-4-yl)-2-oxopropyl phosphate. D-erythro-1-(Imidazol-4-yl)glycerol 3-phosphate <=> 3-(Imidazol-4-yl)-2-oxopropyl phosphate + H2O (R03457, EC 4.2.1.19). Catalysed by imidazoleglycerol-phosphate dehydratase: SXYLSMQ121_0461.
7) 3-(Imidazol-4-yl)-2-oxopropyl phosphate <=> L-Histidinol phosphate. L-Histidinol phosphate + 2-Oxoglutarate <=> 3-(Imidazol-4-yl)-2-oxopropyl phosphate + L-Glutamate (R03243, EC 2.6.1.9). Catalysed by histidinol-phosphate aminotransferase: SXYLSMQ121_0462, SXYLSMQ121_1975.
8) L-Histidinol phosphate => L-Histidinol. Reaction R03013. No gene is listed for this step.
9) L-Histidinol => L-Histidinal. L-Histidinol + NAD+ <=> L-Histidinal + NADH + H+ (R03012, EC 1.1.1.23). Catalysed by histidinol dehydrogenase: SXYLSMQ121_0463.
10) L-Histidinal => L-Histidine. L-Histidinal + H2O + NAD+ <=> L-Histidine + NADH + H+ (R01163, EC 1.1.1.23). Catalysed by histidinol dehydrogenase: SXYLSMQ121_0463.

Further reactions:
* Imidazole-4-acetaldehyde => Imidazole-4-acetate. Imidazole-4-acetaldehyde + NAD+ + H2O <=> Imidazole-4-acetate + NADH + H+ (R04065, EC 1.2.1.3). Catalysed by aldehyde dehydrogenase (NAD+): SXYLSMQ121_0796, SXYLSMQ121_2440.

Modules complete in this genome:
* Histidine degradation, histidine => N-formiminoglutamate => glutamate (M00045)
